Ethanolamine degradation in Frankia torreyi

Class: Amine and polyamine degradation. Proteins placed by automatic annotation (unreviewed entries).

Member: ethanolamine ammonia-lyase (EC 4.3.1.7). Genes: eutC (FF36_05250, A0A0D8B812), eutB (FF36_05251, A0A0D8B917)
  ethanolamine = acetaldehyde + NH4(+) [RHEA:15313]
